Organism: Campylobacter blaseri. Proteins placed by automatic annotation (unreviewed entries).

Member: glucose-6-phosphate isomerase (EC 5.3.1.9). Genes: pgi (CQ405_08055, A0A2P8QZ35)
  alpha-D-glucose 6-phosphate = beta-D-fructose 6-phosphate [RHEA:11816]
Member: triose-phosphate isomerase (EC 5.3.1.1). Genes: tpiA (CQ405_04545, A0A2P8R1E5)
  D-glyceraldehyde 3-phosphate = dihydroxyacetone phosphate [RHEA:18585]
Member: phosphoenolpyruvate carboxykinase (ATP) (EC 4.1.1.49). Genes: pckA (CQ405_05070, A0A2P8R0D0)
  oxaloacetate + ATP = phosphoenolpyruvate + ADP + CO2 [RHEA:18617]

Pathway: gluconeogenesis (carbohydrate biosynthesis) in Campylobacter blaseri.
